Organism: Panicum hallii
Source: MapMan bin assignment (PLAZA 5.0)

Genes assigned to this bin (2):
- Pahal.2G094000
- Pahal.9G040600

MapMan bin: Carbohydrate metabolism > oligosaccharide metabolism > raffinose alpha-galactosidase
Identifier: 3.4.4
Parent bin: Carbohydrate metabolism > oligosaccharide metabolism
